Organism: Methanoregula formicica SMSP, genome GCF_000327485.1 (Euryarchaeota); 10 of 16 orthologous groups of one pathway present.

- RpoA, DNA-directed RNA polymerase, alpha subunit/40 kD subunit (COG0202): METFOR_RS02430 (WP_015284520.1, 276 aa)
- RpoB, DNA-directed RNA polymerase, beta subunit/140 kD subunit (COG0085): METFOR_RS05115 (WP_199484008.1, 519 aa), METFOR_RS05120 (WP_015285042.1, 604 aa)
- RpoC, DNA-directed RNA polymerase, beta' subunit/160 kD subunit (COG0086): METFOR_RS05125 (WP_015285043.1, 879 aa), METFOR_RS05130 (WP_015285044.1, 391 aa)
- RpoF, DNA-directed RNA polymerase, subunit F (COG1460): METFOR_RS05545 (WP_015285125.1, 116 aa)
- RpoZ, DNA-directed RNA polymerase, subunit K/omega (COG1758): METFOR_RS02460 (WP_015284525.1, 57 aa)
- RPB5, DNA-directed RNA polymerase, subunit H, RpoH/RPB5 (COG2012): METFOR_RS05110 (WP_015285040.1, 83 aa)
- RPB7, DNA-directed RNA polymerase, subunit E'/Rpb7 (COG1095): METFOR_RS13990 (WP_015286812.1, 213 aa)
- RPB9, DNA-directed RNA polymerase, subunit M/Transcription elongation factor TFIIS (COG1594): METFOR_RS11165 (WP_015286251.1, 104 aa)
- RPB11, DNA-directed RNA polymerase, subunit L/RPAC2 (COG1761): METFOR_RS13210 (WP_015286655.1, 91 aa)
- RPC10, DNA-directed RNA polymerase, subunit RPC12/RpoP, contains C4-type Zn-finger (COG1996): METFOR_RS05795 (WP_012107386.1, 44 aa)
Not found in this genome: RpoD (COG0568), RpoE (COG1595), RpoE (COG3343), RpoEps (COG5503), RpoN (COG1508), FliA (COG1191)

Pathway or system: RNA polymerase.
